Clusters of the STRING functional association network
Organism: Oryza nivara
Each line gives the genes, then the name.

A0A0E0FI57, A0A0E0FI58, A0A0E0FI64, A0A0E0FRY9, A0A0E0FWT0, A0A0E0G4N0, A0A0E0G5A7, A0A0E0G5F7, A0A0E0G5F8, A0A0E0G5G1, A0A0E0G7W7, A0A0E0GCU0, A0A0E0GK73, A0A0E0GK74, A0A0E0GK76, A0A0E0GS10, A0A0E0GWR1, A0A0E0H0E9, A0A0E0H200, A0A0E0H685, A0A0E0HMI6, A0A0E0HTF4, A0A0E0HTI4, A0A0E0HVJ0, A0A0E0HVM9, A0A0E0I2Q9, A0A0E0I2R6, A0A0E0I2R7, A0A0E0I310, A0A0E0I6T9, A0A0E0I8J3, A0A0E0I8M4, A0A0E0IAJ0, A0A0E0IBL6, A0A0E0IE18, A0A0E0IEJ5, A0A0E0IER3, A0A0E0IER6, A0A0E0IGF2, A0A0E0IHX6, A0A0E0IHX7, A0A0E0IJP1, A0A0E0IKQ0, A0A0E0IR23, A0A0E0IR32, A0A0E0ISC1, A0A0E0ISC2, A0A0E0ISC5, A0A0E0ISI5, A0A0E0IYV6, A0A0E0IZD5, A0A0E0J1X9, A0A0E0J475, A0A0E0J4J5 -> BTB/POZ and MATH domain-containing protein 1-6, and PLAT/LH2 domain
A0A0E0FI57, A0A0E0FI58, A0A0E0FI64, A0A0E0G5A7, A0A0E0G5G1, A0A0E0G7W7, A0A0E0GK73, A0A0E0GK74, A0A0E0GWR1, A0A0E0H0E9, A0A0E0H200, A0A0E0H685, A0A0E0HMI6, A0A0E0HTI4, A0A0E0HVJ0, A0A0E0HVM9, A0A0E0I2R6, A0A0E0I2R7, A0A0E0I310, A0A0E0I6T9, A0A0E0I8J3, A0A0E0I8M4, A0A0E0IAJ0, A0A0E0IBL6, A0A0E0IE18, A0A0E0IEJ5, A0A0E0IER6, A0A0E0IGF2, A0A0E0IHX6, A0A0E0IHX7, A0A0E0IJP1, A0A0E0IR23, A0A0E0IR32, A0A0E0ISC1, A0A0E0ISC2, A0A0E0ISC5, A0A0E0ISI5, A0A0E0IZD5, A0A0E0J4J5 -> BTB/POZ and MATH domain-containing protein 1-6, and PLAT/LH2 domain
A0A0E0FI57, A0A0E0G5A7, A0A0E0G5G1, A0A0E0GK73, A0A0E0GK74, A0A0E0H0E9, A0A0E0HMI6, A0A0E0HTI4, A0A0E0HVJ0, A0A0E0HVM9, A0A0E0I2R7, A0A0E0I310, A0A0E0IAJ0, A0A0E0IBL6, A0A0E0IE18, A0A0E0IEJ5, A0A0E0IGF2, A0A0E0IHX6, A0A0E0IHX7, A0A0E0IJP1, A0A0E0IR23, A0A0E0ISC1, A0A0E0ISC2, A0A0E0ISC5, A0A0E0ISI5, A0A0E0IZD5, A0A0E0J4J5 -> BTB/POZ and MATH domain-containing protein 1-6, and Zinc finger protein WIP
A0A0E0FI57, A0A0E0GK73, A0A0E0GK74, A0A0E0H0E9, A0A0E0HMI6, A0A0E0HTI4, A0A0E0HVM9, A0A0E0I2R7, A0A0E0I310, A0A0E0IAJ0, A0A0E0IE18, A0A0E0IGF2, A0A0E0IHX6, A0A0E0IHX7, A0A0E0IJP1, A0A0E0ISC5, A0A0E0ISI5, A0A0E0J4J5 -> Mixed, incl. Meprin and TRAF homology, and Zinc finger protein WIP
A0A0E0GK73, A0A0E0GK74, A0A0E0H0E9, A0A0E0HMI6, A0A0E0HVM9, A0A0E0IE18, A0A0E0IGF2, A0A0E0IHX6, A0A0E0IHX7, A0A0E0ISC5, A0A0E0ISI5, A0A0E0J4J5 -> BTB/POZ and MATH domain-containing protein 1-6, and Zinc finger protein WIP
A0A0E0GK73, A0A0E0HMI6, A0A0E0HVM9, A0A0E0IE18, A0A0E0IHX6, A0A0E0ISI5 -> Zinc finger protein WIP, and BTB/POZ and MATH domain-containing protein 1-6
A0A0E0FI57, A0A0E0HTI4, A0A0E0I2R7, A0A0E0I310, A0A0E0IAJ0, A0A0E0IJP1 -> Meprin and TRAF homology, and Matrin/U1-C-like, C2H2-type zinc finger
A0A0E0G5A7, A0A0E0HVJ0, A0A0E0IR23, A0A0E0ISC1, A0A0E0ISC2 -> Mixed, incl. PLAT/LH2 domain, and Zinc finger protein WIP
A0A0E0FI58, A0A0E0FI64, A0A0E0G7W7, A0A0E0GWR1, A0A0E0H200, A0A0E0H685, A0A0E0I2R6, A0A0E0I6T9, A0A0E0I8J3, A0A0E0I8M4, A0A0E0IER6, A0A0E0IR32 -> TRAF-like, and PLAT/LH2 domain
A0A0E0H200, A0A0E0H685, A0A0E0I2R6, A0A0E0I8J3, A0A0E0I8M4, A0A0E0IER6 -> Mixed, incl. MATH domain, and PLAT/LH2 domain
A0A0E0FRY9, A0A0E0FWT0, A0A0E0G4N0, A0A0E0G5F7, A0A0E0G5F8, A0A0E0GCU0, A0A0E0GK76, A0A0E0GS10, A0A0E0HTF4, A0A0E0I2Q9, A0A0E0IER3, A0A0E0IKQ0, A0A0E0IYV6, A0A0E0J1X9, A0A0E0J475 -> BTB/POZ domain, and Cellular response to salt stress
A0A0E0FRY9, A0A0E0FWT0, A0A0E0G5F7, A0A0E0GS10, A0A0E0HTF4, A0A0E0I2Q9, A0A0E0IER3, A0A0E0IKQ0, A0A0E0IYV6, A0A0E0J1X9 -> Mixed, incl. BTB/POZ domain, and N6-(Delta2-isopentenyl)-adenosine 5-monophosphate phosphoribohydrolase activity
A0A0E0G4N0, A0A0E0G5F8, A0A0E0GCU0, A0A0E0GK76, A0A0E0J475 -> Mixed, incl. Nuclear microtubule, and PLAT/LH2 domain
A0A0E0FTH5, A0A0E0GQT1, A0A0E0H6Z0, A0A0E0HHJ3, A0A0E0I3C5, A0A0E0J4D5 -> Mixed, incl. Possible lysine decarboxylase, and Seven in absentia protein family
A0A0E0GD98, A0A0E0HKQ0, A0A0E0HMI5, A0A0E0ISI4, A0A0E0J1E9, A0A0E0J1G0, A0A0E0J4A9 -> Mixed, incl. BTB/POZ domain, and C2H2-type zinc-finger protein AZF1/2/3-like
A0A0E0FND0, A0A0E0GUS6, A0A0E0I576, A0A0E0IN81, A0A0E0J986 -> BPM, C-terminal, and Negative regulation of response to water deprivation
A0A0E0FNS4, A0A0E0FZY5, A0A0E0G9Z7, A0A0E0H6S7, A0A0E0I2R2, A0A0E0ID02, A0A0E0IU57 -> Mixed, incl. N6-(Delta2-isopentenyl)-adenosine 5-monophosphate phosphoribohydrolase activity, and Cytokinin dehydrogenase 1, FAD and cytokinin binding
A0A0E0FGY0, A0A0E0FMU4, A0A0E0FPX8, A0A0E0FVJ9, A0A0E0FXP7, A0A0E0G0K5, A0A0E0G2M6, A0A0E0G4V4, A0A0E0G8Z0, A0A0E0GBM5, A0A0E0GJH5, A0A0E0GNF7, A0A0E0GTM7, A0A0E0GTU0, A0A0E0GU59, A0A0E0GV38, A0A0E0GWQ5, A0A0E0H0L4, A0A0E0H601, A0A0E0H6L8, A0A0E0H6M4, A0A0E0HD53, A0A0E0HD55, A0A0E0HK52, A0A0E0HNV0, A0A0E0HPM9, A0A0E0HQ81, A0A0E0I4V8, A0A0E0I7L1, A0A0E0IFN3, A0A0E0IP51, A0A0E0IS38, A0A0E0IT03, A0A0E0IT93, A0A0E0J033, A0A0E0J1B4, A0A0E0J588, A0A0E0J598, A0A0E0J960, A0A0E0JBI5 -> Mixed, incl. SAGA-type complex, and Xyloglucan endo-transglycosylase, C-terminal
A0A0E0FGY0, A0A0E0FPX8, A0A0E0FXP7, A0A0E0G0K5, A0A0E0G2M6, A0A0E0G4V4, A0A0E0G8Z0, A0A0E0GBM5, A0A0E0GJH5, A0A0E0GTM7, A0A0E0GTU0, A0A0E0GU59, A0A0E0GV38, A0A0E0H0L4, A0A0E0H601, A0A0E0H6L8, A0A0E0H6M4, A0A0E0HD53, A0A0E0HD55, A0A0E0HNV0, A0A0E0HPM9, A0A0E0HQ81, A0A0E0I4V8, A0A0E0I7L1, A0A0E0IFN3, A0A0E0IP51, A0A0E0IS38, A0A0E0IT03, A0A0E0J033, A0A0E0J1B4, A0A0E0J588, A0A0E0J598, A0A0E0J960, A0A0E0JBI5 -> Mixed, incl. SAGA-type complex, and Fusaric acid resistance protein-like
A0A0E0FGY0, A0A0E0FXP7, A0A0E0G0K5, A0A0E0G2M6, A0A0E0G4V4, A0A0E0G8Z0, A0A0E0GBM5, A0A0E0GJH5, A0A0E0GTM7, A0A0E0GTU0, A0A0E0GU59, A0A0E0GV38, A0A0E0H0L4, A0A0E0H6L8, A0A0E0H6M4, A0A0E0HD53, A0A0E0HD55, A0A0E0HNV0, A0A0E0HQ81, A0A0E0I4V8, A0A0E0I7L1, A0A0E0IFN3, A0A0E0IS38, A0A0E0IT03, A0A0E0J033, A0A0E0J1B4, A0A0E0J960, A0A0E0JBI5 -> Mixed, incl. SAGA-type complex, and Fusaric acid resistance protein-like
A0A0E0FXP7, A0A0E0G0K5, A0A0E0G2M6, A0A0E0GJH5, A0A0E0GTM7, A0A0E0GTU0, A0A0E0GU59, A0A0E0GV38, A0A0E0H0L4, A0A0E0H6L8, A0A0E0HD53, A0A0E0HD55, A0A0E0HNV0, A0A0E0HQ81, A0A0E0I4V8, A0A0E0I7L1, A0A0E0IS38, A0A0E0IT03, A0A0E0J033, A0A0E0J1B4, A0A0E0J960, A0A0E0JBI5 -> Mixed, incl. SAGA-type complex, and Fusaric acid resistance protein-like
A0A0E0FXP7, A0A0E0G0K5, A0A0E0GTU0, A0A0E0GU59, A0A0E0GV38, A0A0E0H0L4, A0A0E0H6L8, A0A0E0HD53, A0A0E0HD55, A0A0E0HQ81, A0A0E0I4V8, A0A0E0IS38, A0A0E0J033, A0A0E0J1B4, A0A0E0J960, A0A0E0JBI5 -> SAGA-type complex, and Positive regulation of protein acetylation
A0A0E0FXP7, A0A0E0GTU0, A0A0E0GV38, A0A0E0H6L8, A0A0E0HD53, A0A0E0HD55, A0A0E0I4V8, A0A0E0IS38, A0A0E0J1B4, A0A0E0J960, A0A0E0JBI5 -> SAGA-type complex, and Positive regulation of protein acetylation
A0A0E0FXP7, A0A0E0GTU0, A0A0E0H6L8, A0A0E0I4V8, A0A0E0IS38, A0A0E0J960 -> SAGA-type complex, and Positive regulation of protein acetylation
A0A0E0FI13, A0A0E0FRY6, A0A0E0FZK1, A0A0E0FZP2, A0A0E0G742, A0A0E0GRL3, A0A0E0GSS1, A0A0E0GVQ1, A0A0E0H3U3, A0A0E0H3U8, petA, A0A0E0HL35, A0A0E0HNS9, A0A0E0HXM0, A0A0E0I7U2, A0A0E0I9K4, A0A0E0IP55, A0A0E0IRD5, A0A0E0IZE5, A0A0E0J230, A0A0E0JB22, A0A0E0JBW1 -> Mixed, incl. GTPase complex, and Phenotypic switching
A0A0E0FZA1, A0A0E0GF36, A0A0E0H5L0, A0A0E0H5L3, A0A0E0H5L7, A0A0E0H5L8, A0A0E0HH75, A0A0E0HI58, A0A0E0HI59, A0A0E0HI60, A0A0E0HI61, A0A0E0HLB3, A0A0E0HQC0, A0A0E0HZT7, A0A0E0I0R4, A0A0E0I715, A0A0E0I8T4, A0A0E0I8U9, A0A0E0IA67, A0A0E0IA68, A0A0E0ICW0, A0A0E0IIV5, A0A0E0IVY8, A0A0E0J4S9 -> Xyloglucan:xyloglucosyl transferase activity, and SUN domain-containing protein 1-5
A0A0E0GF36, A0A0E0H5L0, A0A0E0H5L3, A0A0E0H5L7, A0A0E0H5L8, A0A0E0HI58, A0A0E0HI59, A0A0E0HI60, A0A0E0HI61, A0A0E0I0R4, A0A0E0I715, A0A0E0I8U9, A0A0E0IA68, A0A0E0IIV5, A0A0E0J4S9 -> Xyloglucan:xyloglucosyl transferase activity
A0A0E0GF36, A0A0E0H5L0, A0A0E0H5L3, A0A0E0H5L7, A0A0E0H5L8, A0A0E0HI59, A0A0E0HI60, A0A0E0HI61, A0A0E0I0R4, A0A0E0I8U9 -> Xyloglucan:xyloglucosyl transferase activity
A0A0E0H5L7, A0A0E0H5L8, A0A0E0HI61, A0A0E0I0R4, A0A0E0I8U9 -> Glycoside hydrolase, family 16, active site
A0A0E0GF36, A0A0E0H5L0, A0A0E0H5L3, A0A0E0HI59, A0A0E0HI60 -> Glycoside hydrolase, family 16, active site
A0A0E0FI13, A0A0E0G742, A0A0E0GRL3, A0A0E0GSS1, A0A0E0H3U3, A0A0E0H3U8, petA, A0A0E0HL35, A0A0E0HNS9, A0A0E0HXM0, A0A0E0I7U2, A0A0E0I9K4, A0A0E0IP55, A0A0E0IRD5, A0A0E0IZE5, A0A0E0JB22, A0A0E0JBW1 -> Mixed, incl. GTPase complex, and Phenotypic switching
A0A0E0FI13, A0A0E0GRL3, A0A0E0GSS1, A0A0E0H3U3, petA, A0A0E0HNS9, A0A0E0HXM0, A0A0E0I7U2, A0A0E0IP55, A0A0E0IRD5, A0A0E0JB22 -> Mixed, incl. GTPase complex, and Phenotypic switching
A0A0E0FZA1, A0A0E0HH75, A0A0E0HLB3, A0A0E0IA67, A0A0E0IVY8 -> Mixed, incl. 14-3-3 homologues, and Xyloglucan:xyloglucosyl transferase activity
A0A0E0GRL3, petA, A0A0E0HNS9, A0A0E0HXM0, A0A0E0I7U2 -> Plant G-protein, alpha subunit, and Phenotypic switching
A0A0E0FHU3, A0A0E0G000, A0A0E0G388, A0A0E0G593, A0A0E0GHP7, A0A0E0GJ59, A0A0E0GPG7, A0A0E0GSC8, A0A0E0GSD1, A0A0E0GSD4, A0A0E0GU92, A0A0E0H1F9, A0A0E0HBY0, A0A0E0HC99, A0A0E0HKW1, A0A0E0ICZ6, A0A0E0IE94, A0A0E0IE97, A0A0E0IY97, A0A0E0IY98, A0A0E0J2W0, A0A0E0J3J3, A0A0E0J9Z6, A0A0E0JB60, A0A0E0JB63 -> Lipoxygenase, and Allene oxide synthase activity
A0A0E0FHU3, A0A0E0G000, A0A0E0G388, A0A0E0GHP7, A0A0E0GJ59, A0A0E0GSC8, A0A0E0GSD4, A0A0E0GU92, A0A0E0H1F9, A0A0E0HC99, A0A0E0HKW1, A0A0E0IE94, A0A0E0IE97, A0A0E0IY97, A0A0E0IY98, A0A0E0J2W0, A0A0E0J3J3, A0A0E0J9Z6, A0A0E0JB60, A0A0E0JB63 -> Lipoxygenase, plant, and Allene oxide synthase activity
A0A0E0GHP7, A0A0E0GSD4, A0A0E0HKW1, A0A0E0J2W0, A0A0E0J3J3, A0A0E0JB60, A0A0E0JB63 -> Lipoxygenase, plant, and Phospholipase A2
A0A0E0G000, A0A0E0GJ59, A0A0E0GU92, A0A0E0H1F9, A0A0E0HC99, A0A0E0IE94, A0A0E0IY97 -> Allene oxide synthase activity, and Lipoxygenase homology 2 (beta barrel) domain
A0A0E0FW86, A0A0E0G0Z7, A0A0E0G8Z9, A0A0E0GQ20, A0A0E0H565, A0A0E0IXU0 -> DHHC palmitoyltransferase, and Glycine rich protein
A0A0E0FIH1, A0A0E0FL71, A0A0E0FUD2, A0A0E0G8Y9, A0A0E0GAR2, A0A0E0GDL6, A0A0E0GSV2, A0A0E0GX90, A0A0E0GX91, A0A0E0GXA0, A0A0E0GXA6, A0A0E0GXA7, A0A0E0GXA9, A0A0E0GXB2, A0A0E0GYS1, A0A0E0H473, A0A0E0HDH2, A0A0E0HYH1, A0A0E0HZH7, A0A0E0I2T1, A0A0E0I5V2, A0A0E0I714, A0A0E0I8P2, A0A0E0IIQ2, A0A0E0ILE6, A0A0E0ILJ6, A0A0E0ITW2 -> Peptidase S8/S53 domain superfamily, and Plant mobile domain
